L-valine biosynthesis in Pseudomonas japonica

Class: Amino-acid biosynthesis. Proteins placed by automatic annotation (unreviewed entries).

Sub-pathway: L-valine from pyruvate
Step 1 of 4: acetolactate synthase (EC 2.2.1.6). Genes: SAMN05444352_1076 (A0A239DYK2), SAMN05444352_1075 (A0A239DZS6)
  2 pyruvate + H(+) = (2S)-2-acetolactate + CO2 [RHEA:25249]
Step 2 of 4: ketol-acid reductoisomerase (NADP(+)) (EC 1.1.1.86); ketol-acid reductoisomerase [NAD(P)(+)] (EC 1.1.1.383). Genes: ilvC (SAMN05444352_1074, A0A239DYR9)
  (2R)-2,3-dihydroxy-3-methylbutanoate + NADP(+) = (2S)-2-acetolactate + NADPH + H(+) [RHEA:22068]
  (2R,3R)-2,3-dihydroxy-3-methylpentanoate + NADP(+) = (S)-2-ethyl-2-hydroxy-3-oxobutanoate + NADPH + H(+) [RHEA:13493]
Step 3 of 4: dihydroxy-acid dehydratase (EC 4.2.1.9). Genes: ilvD (SAMN05444352_104171, A0A239CFI5)
  (2R,3R)-2,3-dihydroxy-3-methylpentanoate = (S)-3-methyl-2-oxopentanoate + H2O [RHEA:27694]
  (2R)-2,3-dihydroxy-3-methylbutanoate = 3-methyl-2-oxobutanoate + H2O [RHEA:24809]
Step 4 of 4: branched-chain-amino-acid transaminase (EC 2.6.1.42). Genes: SAMN05444352_11664 (A0A239HR68)
  L-valine + 2-oxoglutarate = 3-methyl-2-oxobutanoate + L-glutamate [RHEA:24813]
  L-leucine + 2-oxoglutarate = 4-methyl-2-oxopentanoate + L-glutamate [RHEA:18321]
  L-isoleucine + 2-oxoglutarate = (S)-3-methyl-2-oxopentanoate + L-glutamate [RHEA:24801]
